Molybdopterin biosynthesis in Tenuifilum thalassicum

Class: Cofactor biosynthesis. Proteins placed by automatic annotation (unreviewed entries).

Member: molybdopterin adenylyltransferase (EC 2.7.7.75). Genes: FHG85_08975 (A0A7D3XLI1)
  molybdopterin + ATP + H(+) = adenylyl-molybdopterin + diphosphate [RHEA:31331]
Member: molybdopterin molybdotransferase (EC 2.10.1.1). Genes: FHG85_08990 (A0A7D3XEN0)
  adenylyl-molybdopterin + molybdate = Mo-molybdopterin + AMP + H(+) [RHEA:35047]
Member: GTP 3',8-cyclase (EC 4.1.99.22). Genes: FHG85_08985 (A0A7D4CIJ1)
  GTP + AH2 + S-adenosyl-L-methionine = (8S)-3',8-cyclo-7,8-dihydroguanosine 5'-triphosphate + 5'-deoxyadenosine + L-methionine + A + H(+) [RHEA:49576]
Other members. Genes: moaC (FHG85_08980, A0A7D3XWC5)
